NAD Metabolism in Frateuria aurantia DSM 6220
Subsystem of EMBL GEMs Frateuria aurantia DSM 6220, a genome-scale metabolic model of Frateuria aurantia DSM 6220. It holds 5 reactions and 2 genes.
The model file names no subsystems; reactions are grouped by the subsystem or pathway that their identifiers have in BiGG, VMH, KEGG or MetaCyc, so a group may be only a fragment of its pathway.

1. Nicotinate-mononucleotide adenylyltransferase, EC 6.3.5.1
   ATP + Deamino-NAD+ + L-Glutamine + H2O => AMP + L-Glutamate + H+ + NAD+ + Diphosphate  (cytosol)
   Genes: WP_014404230.1

2. Nicotinamide ribonucleotide phosphohydrolase, EC 3.1.3.5
   H2O + NMN => Phosphate + N Ribosylnicotinamide C11H15N2O5  (cytosol)
   Genes: WP_014404234.1

3. Purine nucleoside phosphorylase, EC 2.4.2.1
   Phosphate + N Ribosylnicotinamide C11H15N2O5 <=> H+ + Nicotinamide + Alpha-D-Ribose 1-phosphate  (cytosol)

4. Nicotinate D-ribonucleotide synthase (ATP), EC 2.7.1.173
   ATP + Nicotinate D-ribonucleoside => ADP + H+ + Nicotinate D-ribonucleotide  (cytosol)
   Genes: WP_014404234.1

5. 5'-nucleotidase, EC 3.1.3.5
   H2O + Nicotinate D-ribonucleotide => Phosphate + Nicotinate D-ribonucleoside  (cytosol)

Genes: WP_014404230.1, WP_014404234.1